Thiamine metabolism - Bacillus tequilensis
KEGG pathway bteq00730
Organism: Bacillus tequilensis (Prokaryotes > Bacteria > Bacilli > Bacillus)
Derived from the reference map by orthology, which does not show that the pathway is active here.
Only part of this genome's gene assignments is listed here.
Class: Metabolism > Metabolism of cofactors and vitamins

Thiamine biosynthesis, prokaryotes, AIR (+ DXP/glycine) => TMP/TPP (module M00895, complete in this genome):
Step 1: Sulfur-carrier protein => Adenylyl-[sulfur-carrier protein]. Sulfur-carrier protein + ATP <=> Adenylyl-[sulfur-carrier protein] + Diphosphate (R07459, EC 2.7.7.73). Catalysed by sulfur carrier protein ThiS adenylyltransferase: G4P54_06155.
Step 2: Adenylyl-[sulfur-carrier protein] => Thiocarboxy-[sulfur-carrier protein]. [Enzyme]-S-sulfanylcysteine + Adenylyl-[sulfur-carrier protein] + Reduced acceptor <=> AMP + Thiocarboxy-[sulfur-carrier protein] + [Enzyme]-cysteine + Acceptor (R07461, EC 2.8.1.4). Catalysed by tRNA uracil 4-sulfurtransferase: thiI (G4P54_15070).
Step 3: New starting compound: Glycine => Iminoglycine. Glycine + Oxygen <=> Iminoglycine + Hydrogen peroxide (R07463, EC 1.4.3.19). Catalysed by glycine oxidase: thiO (G4P54_06140).
Step 4: 1-Deoxy-D-xylulose 5-phosphate + Iminoglycine + Thiocarboxy-[sulfur-carrier protein] => 2-[(2R,5Z)-2-Carboxy-4-methylthiazol-5(2H)-ylidene]ethyl phosphate. 1-Deoxy-D-xylulose 5-phosphate + Iminoglycine + Thiocarboxy-[sulfur-carrier protein] <=> 2-[(2R,5Z)-2-Carboxy-4-methylthiazol-5(2H)-ylidene]ethyl phosphate + Sulfur-carrier protein + 2 H2O (R10247, EC 2.8.1.10). Catalysed by thiazole synthase: thiG (G4P54_06150).
Step 5: 2-[(2R,5Z)-2-Carboxy-4-methylthiazol-5(2H)-ylidene]ethyl phosphate <=> 2-(2-Carboxy-4-methylthiazol-5-yl)ethyl phosphate (R09977, EC 5.3.99.10). Catalysed by thiazole tautomerase (transcriptional regulator TenI): tenI (G4P54_06135).
Step 6: New starting compound: Aminoimidazole ribotide => 4-Amino-2-methyl-5-(phosphooxymethyl)pyrimidine. Aminoimidazole ribotide + S-Adenosyl-L-methionine <=> 4-Amino-2-methyl-5-(phosphooxymethyl)pyrimidine + 5'-Deoxyadenosine + L-Methionine + Formate + CO (R03472, EC 4.1.99.17). Catalysed by phosphomethylpyrimidine synthase: thiC (G4P54_04690).
Step 7: 4-Amino-2-methyl-5-(phosphooxymethyl)pyrimidine => 4-Amino-5-hydroxymethyl-2-methylpyrimidine diphosphate. ATP + 4-Amino-2-methyl-5-(phosphooxymethyl)pyrimidine <=> ADP + 4-Amino-5-hydroxymethyl-2-methylpyrimidine diphosphate (R04509, EC 2.7.4.7). Catalysed by hydroxymethylpyrimidine/phosphomethylpyrimidine kinase: thiD (G4P54_06160).
Step 8: 4-Amino-5-hydroxymethyl-2-methylpyrimidine diphosphate + 2-(2-Carboxy-4-methylthiazol-5-yl)ethyl phosphate => Thiamin monophosphate. 4-Amino-5-hydroxymethyl-2-methylpyrimidine diphosphate + 2-(2-Carboxy-4-methylthiazol-5-yl)ethyl phosphate <=> Thiamin monophosphate + Diphosphate + CO2 (R10712, EC 2.5.1.3). Catalysed by thiamine-phosphate pyrophosphorylase: G4P54_19700.
Step 9: Thiamin monophosphate => Thiamin diphosphate. ATP + Thiamin monophosphate <=> ADP + Thiamin diphosphate (R00617, EC 2.7.4.16). Catalysed by thiamine-monophosphate kinase: G4P54_03255.

Thiamine salvage pathway, HMP/HET => TMP (module M00899, complete in this genome):
Step 1: 5-(2-Hydroxyethyl)-4-methylthiazole => 4-Methyl-5-(2-phosphooxyethyl)thiazole. ATP + 5-(2-Hydroxyethyl)-4-methylthiazole <=> ADP + 4-Methyl-5-(2-phosphooxyethyl)thiazole (R04448, EC 2.7.1.50). Catalysed by hydroxyethylthiazole kinase: thiM (G4P54_19705).
Step 2: New starting compound: 4-Amino-5-hydroxymethyl-2-methylpyrimidine => 4-Amino-2-methyl-5-(phosphooxymethyl)pyrimidine. ATP + 4-Amino-5-hydroxymethyl-2-methylpyrimidine <=> ADP + 4-Amino-2-methyl-5-(phosphooxymethyl)pyrimidine (R03471, EC 2.7.1.49). Catalysed by hydroxymethylpyrimidine/phosphomethylpyrimidine kinase: thiD.
Step 3: 4-Amino-2-methyl-5-(phosphooxymethyl)pyrimidine => 4-Amino-5-hydroxymethyl-2-methylpyrimidine diphosphate. Reaction R04509 (thiD), as in step 7 of module M00895.
Step 4: 4-Amino-5-hydroxymethyl-2-methylpyrimidine diphosphate + 4-Methyl-5-(2-phosphooxyethyl)thiazole => Thiamin monophosphate. 4-Amino-5-hydroxymethyl-2-methylpyrimidine diphosphate + 4-Methyl-5-(2-phosphooxyethyl)thiazole <=> Diphosphate + Thiamin monophosphate (R03223, EC 2.5.1.3). Catalysed by thiamine-phosphate pyrophosphorylase: G4P54_19700.

Further reactions:
Thiamin monophosphate => Thiamine. Thiamin monophosphate + H2O <=> Thiamine + Orthophosphate (R02135, EC 3.1.3.1, 3.1.3.100). Catalysed by alkaline phosphatase: phoB (G4P54_03150), G4P54_05010; ribosome biogenesis GTPase / thiamine phosphate phosphatase: rsgA (G4P54_08245).
Thiamine => Thiamin diphosphate. ATP + Thiamine <=> AMP + Thiamin diphosphate (R00619, EC 2.7.6.2). Catalysed by thiamine pyrophosphokinase: G4P54_08255.
Thiamin diphosphate => Thiamin monophosphate. Thiamin diphosphate + H2O <=> Thiamin monophosphate + Orthophosphate (R00615, EC 3.6.1.-). Catalysed by ribosome biogenesis GTPase / thiamine phosphate phosphatase: rsgA.
Thiamin diphosphate => Thiamin triphosphate. Thiamin diphosphate + ADP <=> Thiamin triphosphate + AMP (R11319, EC 2.7.4.3). Catalysed by adenylate kinase: G4P54_00830.
Thiamine => 4-Amino-5-hydroxymethyl-2-methylpyrimidine + 5-(2-Hydroxyethyl)-4-methylthiazole. Thiamine + H2O <=> 4-Amino-5-hydroxymethyl-2-methylpyrimidine + 5-(2-Hydroxyethyl)-4-methylthiazole + H+ (R02133, EC 3.5.99.2). Catalysed by thiaminase (transcriptional activator TenA): tenA (G4P54_06130).
4-Amino-5-aminomethyl-2-methylpyrimidine => 4-Amino-5-hydroxymethyl-2-methylpyrimidine. 4-Amino-5-aminomethyl-2-methylpyrimidine + H2O <=> 4-Amino-5-hydroxymethyl-2-methylpyrimidine + Ammonia (R09993, EC 3.5.99.2). Catalysed by thiaminase (transcriptional activator TenA): tenA.
D-Glyceraldehyde 3-phosphate + Pyruvate => 1-Deoxy-D-xylulose 5-phosphate. Pyruvate + D-Glyceraldehyde 3-phosphate <=> 1-Deoxy-D-xylulose 5-phosphate + CO2 (R05636, EC 2.2.1.7). Catalysed by 1-deoxy-D-xylulose-5-phosphate synthase: G4P54_12710.
[Enzyme]-cysteine + L-Cysteine => [Enzyme]-S-sulfanylcysteine. [Enzyme]-cysteine + L-Cysteine <=> [Enzyme]-S-sulfanylcysteine + L-Alanine (R07460, EC 2.8.1.7). Catalysed by cysteine desulfurase: G4P54_14005, G4P54_14200, G4P54_15075.

Modules complete in this genome:
Thiamine salvage pathway, HMP/HET => TMP (M00899)
Thiamine biosynthesis, prokaryotes, AIR (+ DXP/glycine) => TMP/TPP (M00895)
